# Arginine and proline metabolism - Thermoanaerobacter pseudethanolicus
KEGG pathway tpd00330
Organism: Thermoanaerobacter pseudethanolicus (Prokaryotes > Bacteria > Clostridia > Thermoanaerobacter)
Genes are placed on KEGG's reference pathway by orthology. The organism may not use every step.
Class: Metabolism > Amino acid metabolism

[Polyamine biosynthesis, arginine => agmatine => putrescine => spermidine (module M00133, complete in this genome)]
(1) L-Arginine => Agmatine. L-Arginine <=> Agmatine + CO2 (R00566, EC 4.1.1.19). Catalysed by arginine decarboxylase: Teth39_0996.
(2) Agmatine => Putrescine. Agmatine + H2O <=> Putrescine + Urea (R01157, EC 3.5.3.11). Catalysed by agmatinase: Teth39_1144.
(3) New starting compound: S-Adenosyl-L-methionine => S-Adenosylmethioninamine. S-Adenosyl-L-methionine + H+ <=> S-Adenosylmethioninamine + CO2 (R00178, EC 4.1.1.50). Catalysed by S-adenosylmethionine decarboxylase: Teth39_1171.
(4) S-Adenosylmethioninamine + Putrescine => Spermidine. S-Adenosylmethioninamine + Putrescine <=> 5'-Methylthioadenosine + Spermidine (R01920, EC 2.5.1.16). Catalysed by spermidine synthase: Teth39_1143.

[Proline biosynthesis, glutamate => proline (module M00015, complete in this genome)]
(1) L-Glutamate => L-Glutamyl 5-phosphate. ATP + L-Glutamate <=> ADP + L-Glutamyl 5-phosphate (R00239, EC 2.7.2.11). Catalysed by glutamate 5-kinase: Teth39_1082.
(2) L-Glutamyl 5-phosphate => L-Glutamate 5-semialdehyde. L-Glutamate 5-semialdehyde + Orthophosphate + NADP+ <=> L-Glutamyl 5-phosphate + NADPH + H+ (R03313, EC 1.2.1.41). Catalysed by glutamate-5-semialdehyde dehydrogenase: Teth39_1083.
(3) L-Glutamate 5-semialdehyde <=> (S)-1-Pyrroline-5-carboxylate. L-Glutamate 5-semialdehyde <=> (S)-1-Pyrroline-5-carboxylate + H2O (R03314). Non-enzymatic.
(4) (S)-1-Pyrroline-5-carboxylate <=> L-Proline. L-Proline + NADP+ <=> (S)-1-Pyrroline-5-carboxylate + NADPH + H+ (R01251, EC 1.5.1.2). Catalysed by pyrroline-5-carboxylate reductase: Teth39_1178.

[Further reactions]
  (S)-1-Pyrroline-5-carboxylate <=> L-Proline. L-Proline + NAD+ <=> (S)-1-Pyrroline-5-carboxylate + NADH + H+ (R01248, EC 1.5.1.2). Catalysed by pyrroline-5-carboxylate reductase: Teth39_1178.
  4-Guanidinobutanamide => 4-Guanidinobutanoate. 4-Guanidinobutanamide + H2O <=> 4-Guanidinobutanoate + Ammonia (R03180, EC 3.5.1.4). Catalysed by amidase: Teth39_0618.
  Putrescine => 4-Aminobutyraldehyde. Putrescine + 2-Oxoglutarate <=> 4-Aminobutyraldehyde + L-Glutamate (R01155, EC 2.6.1.82). Catalysed by putrescine aminotransferase: Teth39_0327.
  N-Methylhydantoin <=> N-Carbamoylsarcosine. ATP + N-Methylhydantoin + 2 H2O <=> ADP + Orthophosphate + N-Carbamoylsarcosine (R03187, EC 3.5.2.14). Catalysed by N-methylhydantoinase A: Teth39_1813.
  L-1-Pyrroline-3-hydroxy-5-carboxylate => Hydroxyproline. Hydroxyproline + NAD+ <=> L-1-Pyrroline-3-hydroxy-5-carboxylate + NADH + H+ (R03291, EC 1.5.1.2). Catalysed by pyrroline-5-carboxylate reductase: Teth39_1178.
  L-1-Pyrroline-3-hydroxy-5-carboxylate => Hydroxyproline. Hydroxyproline + NADP+ <=> L-1-Pyrroline-3-hydroxy-5-carboxylate + NADPH + H+ (R03293, EC 1.5.1.2). Catalysed by pyrroline-5-carboxylate reductase: Teth39_1178.
  L-erythro-4-Hydroxyglutamate => (4R)-4-Hydroxy-2-oxoglutarate. L-erythro-4-Hydroxyglutamate + 2-Oxoglutarate <=> (4R)-4-Hydroxy-2-oxoglutarate + L-Glutamate (R05052, EC 2.6.1.1). Catalysed by aspartate aminotransferase: Teth39_1184.
  D-Proline => 5-Aminopentanoate. 5-Aminopentanoate <=> D-Proline (R02825, EC 1.4.1.12). Catalysed by 2,4-diaminopentanoate dehydrogenase: Teth39_1040.

[Modules complete in this genome]
  Polyamine biosynthesis, arginine => agmatine => putrescine => spermidine (M00133)
  Proline biosynthesis, glutamate => proline (M00015)
